Pyruvate fermentation to lactate in Danionella cerebrum

Class: Fermentation. Proteins placed by automatic annotation (unreviewed entries).

Sub-pathway: (S)-lactate from pyruvate
Step 1 of 1: L-lactate dehydrogenase (EC 1.1.1.27). Genes: DNTS_028375 (A0A553MSU1), DNTS_021190 (A0A553PUL5), DNTS_002167 (A0A553R1F8)
  (S)-lactate + NAD(+) = pyruvate + NADH + H(+) [RHEA:23444]
